MapMan bin: Photosynthesis > photophosphorylation > photosystem II > photosynthetic acclimation > non-photochemical quenching (NPQ) > qE/qZ-type quenching
Species: Cucumis sativus L.
Database: MapMan bin assignment (PLAZA 5.0)
Identifier: 1.1.1.5.3.1
Parent bin: Photosynthesis > photophosphorylation > photosystem II > photosynthetic acclimation > non-photochemical quenching (NPQ)
Child terms with annotated genes: Photosynthesis > photophosphorylation > photosystem II > photosynthetic acclimation > non-photochemical quenching (NPQ) > qE/qZ-type quenching > pH-sensor protein (PsbS) (1); Photosynthesis > photophosphorylation > photosystem II > photosynthetic acclimation > non-photochemical quenching (NPQ) > qE/qZ-type quenching > xanthophyll cycle (2); Photosynthesis > photophosphorylation > photosystem II > photosynthetic acclimation > non-photochemical quenching (NPQ) > qE/qZ-type quenching > regulatory protein (FLAP1) (1); Photosynthesis > photophosphorylation > photosystem II > photosynthetic acclimation > non-photochemical quenching (NPQ) > qE/qZ-type quenching > regulatory protein (DLDG1) (1)

Photosynthesis > photophosphorylation > photosystem II > photosynthetic acclimation > non-photochemical quenching (NPQ) > qE/qZ-type quenching > pH-sensor protein (PsbS) (1):
CsaV3_6G034480

Photosynthesis > photophosphorylation > photosystem II > photosynthetic acclimation > non-photochemical quenching (NPQ) > qE/qZ-type quenching > xanthophyll cycle (2):
CsaV3_2G010250, CsaV3_2G016630

Photosynthesis > photophosphorylation > photosystem II > photosynthetic acclimation > non-photochemical quenching (NPQ) > qE/qZ-type quenching > regulatory protein (FLAP1) (1):
- CsaV3_1G045680

Photosynthesis > photophosphorylation > photosystem II > photosynthetic acclimation > non-photochemical quenching (NPQ) > qE/qZ-type quenching > regulatory protein (DLDG1) (1):
- CsaV3_2G009240
